# Aminobenzoate degradation - Pyrobaculum calidifontis
KEGG pathway pcl00627
Organism: Pyrobaculum calidifontis (Prokaryotes > Archaea > Thermoproteota > Pyrobaculum)
Projected from a reference pathway through KEGG orthologs, so not all of it need apply to this organism.
Class: Metabolism > Xenobiotics biodegradation and metabolism

Reactions
* Benzoyl phosphate => Benzoate. Benzoyl phosphate + H2O <=> Benzoate + Orthophosphate (R01421, EC 3.6.1.7). Catalysed by acylphosphatase: Pcal_0787.
* Phenol => 4-Hydroxybenzoate. 4-Hydroxybenzoate <=> Phenol + CO2 (R01238, EC 4.1.1.61). Catalysed by flavin prenyltransferase: Pcal_0810.
